Organism: Solanum tuberosum
Source: MapMan bin assignment (Mercator4 v7, UniTato)

Genes assigned to this bin (5):
Soltu.DM.04G010650 Soltu.DM.10G028270 Soltu.DM.11G009960 Soltu.DM.11G009970 Soltu.DM.11G009980

MapMan bin: 18 > 4 > 1 > 10 > 3
Identifier: 18.4.1.10.3
Parent bin: 18 > 4 > 1 > 10
